Organism: Paxillus rubicundulus Ve08.2h10. Proteins placed by automatic annotation (unreviewed entries).

Member: tetrahydrofolate synthase (EC 6.3.2.17). Genes: PAXRUDRAFT_821486 (A0A0D0E6G6)
  (6S)-5,6,7,8-tetrahydrofolyl-(gamma-L-Glu)(n) + L-glutamate + ATP = (6S)-5,6,7,8-tetrahydrofolyl-(gamma-L-Glu)(n+1) + ADP + phosphate + H(+) [RHEA:10580]
Other members. Genes: PAXRUDRAFT_834059 (A0A0D0DEY3)

Pathway: tetrahydrofolylpolyglutamate biosynthesis (cofactor biosynthesis) in Paxillus rubicundulus Ve08.2h10.
